EIF5A hypusination in Henningerozyma blattae CBS 6284

Class: Protein modification. Proteins placed by automatic annotation (unreviewed entries).

Member: deoxyhypusine monooxygenase (EC 1.14.99.29). Genes: TBLA0D03650 (TBLA_0D03650, I2H3B2)
  [eIF5A protein]-deoxyhypusine + AH2 + O2 = [eIF5A protein]-hypusine + A + H2O [RHEA:14101]
